Coenzyme A biosynthesis in Flavimobilis soli

Class: Cofactor biosynthesis. Proteins placed by automatic annotation (unreviewed entries).

Sub-pathway: CoA from (R)-pantothenate
Step 1 of 5: pantothenate kinase (EC 2.7.1.33). Genes: coaA (ATL41_1043, A0A2A9EDI5)
  (R)-pantothenate + ATP = (R)-4'-phosphopantothenate + ADP + H(+) [RHEA:16373]
Step 3 of 5: phosphopantothenoylcysteine decarboxylase (EC 4.1.1.36); phosphopantothenate--cysteine ligase (CTP) (EC 6.3.2.5). Genes: coaBC (ATL41_0315, A0A2A9EBM7)
  N-[(R)-4-phosphopantothenoyl]-L-cysteine + H(+) = (R)-4'-phosphopantetheine + CO2 [RHEA:16793]
  (R)-4'-phosphopantothenate + L-cysteine + CTP = N-[(R)-4-phosphopantothenoyl]-L-cysteine + CMP + diphosphate + H(+) [RHEA:19397]
Step 4 of 5: pantetheine-phosphate adenylyltransferase (EC 2.7.7.3). Genes: coaD (ATL41_2566, A0A2A9EHR3)
  (R)-4'-phosphopantetheine + ATP + H(+) = 3'-dephospho-CoA + diphosphate [RHEA:19801]
Step 5 of 5: dephospho-CoA kinase (EC 2.7.1.24). Genes: coaE (ATL41_0414, A0A2A9EBX2)
  3'-dephospho-CoA + ATP = ADP + CoA + H(+) [RHEA:18245]
